Organism: Bordetella genomosp. 10. Proteins placed by automatic annotation (unreviewed entries).

Sub-pathway: L-histidine from 5-phospho-alpha-D-ribose 1-diphosphate
Step 1 of 9: ATP phosphoribosyltransferase (EC 2.4.2.17). Genes: hisG (CAL29_00155, A0A261SIR7)
  1-(5-phospho-beta-D-ribosyl)-ATP + diphosphate = 5-phospho-alpha-D-ribose 1-diphosphate + ATP [RHEA:18473]
Step 2 of 9: phosphoribosyl-ATP diphosphatase (EC 3.6.1.31). Genes: hisE (CAL29_00115, A0A261SJF4)
  1-(5-phospho-beta-D-ribosyl)-ATP + H2O = 1-(5-phospho-beta-D-ribosyl)-5'-AMP + diphosphate + H(+) [RHEA:22828]
Step 3 of 9: phosphoribosyl-AMP cyclohydrolase (EC 3.5.4.19); phosphoribosyl-ATP diphosphatase (EC 3.6.1.31). Genes: hisI (CAL29_23670, A0A261S0S8), hisI (CAL29_00120, A0A261SM72)
  1-(5-phospho-beta-D-ribosyl)-5'-AMP + H2O = 1-(5-phospho-beta-D-ribosyl)-5-[(5-phospho-beta-D-ribosylamino)methylideneamino]imidazole-4-carboxamide [RHEA:20049]
  1-(5-phospho-beta-D-ribosyl)-ATP + H2O = 1-(5-phospho-beta-D-ribosyl)-5'-AMP + diphosphate + H(+) [RHEA:22828]
Step 4 of 9: 1-(5-phosphoribosyl)-5-[(5-phosphoribosylamino)methylideneamino]imidazole-4-carboxamide isomerase (EC 5.3.1.16). Genes: hisA (CAL29_00130, A0A261SIW4)
  1-(5-phospho-beta-D-ribosyl)-5-[(5-phospho-beta-D-ribosylamino)methylideneamino]imidazole-4-carboxamide = 5-[(5-phospho-1-deoxy-D-ribulos-1-ylimino)methylamino]-1-(5-phospho-beta-D-ribosyl)imidazole-4-carboxamide [RHEA:15469]
Step 5 of 9: imidazole glycerol-phosphate synthase (EC 4.3.2.10). Genes: hisF (CAL29_00125, A0A261SIM5)
  5-[(5-phospho-1-deoxy-D-ribulos-1-ylimino)methylamino]-1-(5-phospho-beta-D-ribosyl)imidazole-4-carboxamide + L-glutamine = D-erythro-1-(imidazol-4-yl)glycerol 3-phosphate + 5-amino-1-(5-phospho-beta-D-ribosyl)imidazole-4-carboxamide + L-glutamate + H(+) [RHEA:24793]
Step 5 of 9: imidazole glycerol-phosphate synthase (EC 4.3.2.10); glutaminase (EC 3.5.1.2). Genes: hisH (CAL29_00135, A0A261SKM6)
  5-[(5-phospho-1-deoxy-D-ribulos-1-ylimino)methylamino]-1-(5-phospho-beta-D-ribosyl)imidazole-4-carboxamide + L-glutamine = D-erythro-1-(imidazol-4-yl)glycerol 3-phosphate + 5-amino-1-(5-phospho-beta-D-ribosyl)imidazole-4-carboxamide + L-glutamate + H(+) [RHEA:24793]
  L-glutamine + H2O = L-glutamate + NH4(+) [RHEA:15889]
Step 6 of 9: imidazoleglycerol-phosphate dehydratase (EC 4.2.1.19). Genes: hisB (CAL29_00140, A0A261SHM8)
  D-erythro-1-(imidazol-4-yl)glycerol 3-phosphate = 3-(imidazol-4-yl)-2-oxopropyl phosphate + H2O [RHEA:11040]
Step 7 of 9: histidinol-phosphate transaminase (EC 2.6.1.9). Genes: hisC (CAL29_19380, A0A261RZB2), hisC (CAL29_00145, A0A261SIB2), hisC (CAL29_09045, A0A261SLY7)
  L-histidinol phosphate + 2-oxoglutarate = 3-(imidazol-4-yl)-2-oxopropyl phosphate + L-glutamate [RHEA:23744]
Step 9 of 9: histidinol dehydrogenase (EC 1.1.1.23). Genes: hisD (CAL29_00150, A0A261SHN2)
  L-histidinol + 2 NAD(+) + H2O = L-histidine + 2 NADH + 3 H(+) [RHEA:20641]

Not placed at a step:
Other members. Genes: hisZ (CAL29_19355, A0A261RYQ5)

Pathway: L-histidine biosynthesis (amino-acid biosynthesis) in Bordetella genomosp. 10.
